Organism: Gordonia aichiensis NBRC 108223. Proteins placed by automatic annotation (unreviewed entries).

Sub-pathway: (S)-tetrahydrodipicolinate from L-aspartate
Step 1 of 4: aspartate kinase (EC 2.7.2.4). Genes: ask (GOACH_04_00530, L7KI75)
  L-aspartate + ATP = 4-phospho-L-aspartate + ADP [RHEA:23776]
Step 2 of 4: aspartate-semialdehyde dehydrogenase (EC 1.2.1.11). Genes: asd (GOACH_04_00540, L7KIX0)
  L-aspartate 4-semialdehyde + phosphate + NADP(+) = 4-phospho-L-aspartate + NADPH + H(+) [RHEA:24284]
Step 3 of 4: 4-hydroxy-tetrahydrodipicolinate synthase (EC 4.3.3.7). Genes: dapA (GOACH_05_00300, L7KJM7)
  L-aspartate 4-semialdehyde + pyruvate = (2S,4S)-4-hydroxy-2,3,4,5-tetrahydrodipicolinate + H2O + H(+) [RHEA:34171]
Step 4 of 4: 4-hydroxy-tetrahydrodipicolinate reductase (EC 1.17.1.8). Genes: dapB (GOACH_05_00170, L7KHQ6)
  (S)-2,3,4,5-tetrahydrodipicolinate + NADP(+) + H2O = (2S,4S)-4-hydroxy-2,3,4,5-tetrahydrodipicolinate + NADPH + H(+) [RHEA:35331]
  (S)-2,3,4,5-tetrahydrodipicolinate + NAD(+) + H2O = (2S,4S)-4-hydroxy-2,3,4,5-tetrahydrodipicolinate + NADH + H(+) [RHEA:35323]

Sub-pathway: LL-2,6-diaminopimelate from (S)-tetrahydrodipicolinate (succinylase route)
Step 1 of 3: 2,3,4,5-tetrahydropyridine-2,6-dicarboxylate N-succinyltransferase (EC 2.3.1.117). Genes: dapD (GOACH_03_06010, L7KIQ0)
  (S)-2,3,4,5-tetrahydrodipicolinate + succinyl-CoA + H2O = (S)-2-succinylamino-6-oxoheptanedioate + CoA [RHEA:17325]

Sub-pathway: DL-2,6-diaminopimelate from LL-2,6-diaminopimelate
Step 1 of 1: diaminopimelate epimerase (EC 5.1.1.7). Genes: dapF (GOACH_05_00550, L7KJQ2)
  (2S,6S)-2,6-diaminopimelate = meso-2,6-diaminopimelate [RHEA:15393]

Sub-pathway: L-lysine from DL-2,6-diaminopimelate
Step 1 of 1: diaminopimelate decarboxylase (EC 4.1.1.20). Genes: lysA (GOACH_32_00360, L7KT27)
  meso-2,6-diaminopimelate + H(+) = L-lysine + CO2 [RHEA:15101]

Pathway: L-lysine biosynthesis via DAP pathway (amino-acid biosynthesis) in Gordonia aichiensis NBRC 108223.
